One subsystem of Path2Models BMID000000140991, a genome-scale metabolic model of Schistosoma mansoni: 1 reaction and 1 gene.
The model assigns no subsystems; reactions are grouped by the KEGG pathway of their KEGG reaction, so a group may be only a fragment of its pathway. Arrows are two-way because the pipeline did not curate directions.

- H2O + isochorismate(2-) ⇌ 2,3-dihydroxy-2,3-dihydrobenzoate + pyruvate in the intracellular. Isochorismate pyruvate-hydrolase (EC 3.3.2.1), encoded by MetaCyc_SMP_000630_MONOMER. KEGG R03037.

Subsystem: Biosynthesis of siderophore group nonribosomal peptides